UMP biosynthesis via salvage pathway in Salisediminibacterium halotolerans

Class: Pyrimidine metabolism. Proteins placed by automatic annotation (unreviewed entries).

Sub-pathway: UMP from uracil
Step 1 of 1: uracil phosphoribosyltransferase (EC 2.4.2.9). Genes: upp (SAMN05444126_103106, A0A1H9QSD5)
  UMP + diphosphate = 5-phospho-alpha-D-ribose 1-diphosphate + uracil [RHEA:13017]

Sub-pathway: UMP from uridine
Step 1 of 1: uridine/cytidine kinase (EC 2.7.1.48). Genes: udk (SAMN05444126_11912, A0A1H9VA21)
  cytidine + ATP = CMP + ADP + H(+) [RHEA:24674]
  uridine + ATP = UMP + ADP + H(+) [RHEA:16825]
